UDP-α-D-glucuronate biosynthesis (from UDP-glucose)

Organism: Arabidopsis thaliana Ler
Source: LerCyc enzyme list, placed on PMN pathways by enzyme name (computationally predicted pathway/genome database)

Identifier: PWY-7346
Synonyms: UDP-α-D-glucuronate biosynthesis; UDP-glucuronic acid biosynthesis (from UDP-glucose); UDP-GlcA biosynthesis
Pathway class: UDP-sugar Biosynthesis
Part of: UDP-α-D-xylose biosynthesis
Linked pathways: UDP-α-D-glucose -> UDP-α-D-glucose biosynthesis I
Evidence in the reference record: experimental

Summary (from the reference record of this pathway):
General Background UDP-α-D-glucuronate is a common compound found in all kingdoms of life. In some Gram-negative bacteria it is a precursor for synthesis of the O-antigen, a component of the outer membrane lipopolysaccharides (see superpathway of UDP-glucose-derived O-antigen building blocks biosynthesis), or of cell wall components such as colanic acid (see colanic acid building blocks biosynthesis). In some Gram-positive bacteria it is involved in the synthesis of the capsular polysaccharide [PMID 7929009]. In plants a large amount of the cell-wall biomass is derived from UDP-α-D-glucuronate through the complex interconversion of nucleotide sugars (for review see [PMID 15134748]). UDP-α-D-glucuronate is converted to a number of other sugars including UDP-α-D-galacturonate, UDP-α-D-xylose and UDP-β-L-arabinopyranose (see UDP-sugars interconversion), which form diverse plant cell wall hemicellulose polymers. In animals UDP-α-D-glucuronate is an intermediate in the synthesis of L-ascorbate by certain organsisms (see L-ascorbate biosynthesis IV and L-ascorbate biosynthesis V). The other anomeric form, β-D-glucuronate, is found in glycosaminoglycan side chains of proteoglycan core proteins and polymers, such as hyaluronan and chondroitin sulfate. It is also the substrate for liver glucuronosyltransferases that glucuronidate xenobiotics and some endogenous compounds in an important pathway for the metabolism of toxins and drugs. The resulting glucuronides are rapidly excreted through the biliary tract or kidneys (in [PMID 9737970]). About This Pathway The most common route for formation of UDP-α-D-glucuronate is by the hydroxylation of UDP-α-D-glucose, catalyzed by EC 1.1.1.22, UDP-glucose 6-dehydrogenase. A second route has been observed in plants, starting with the polyol myo-inositol (see UDP-α-D-glucuronate biosynthesis (from myo-inositol)).

Reaction steps:
1. UDP-α-D-glucose + H2O + 2 NAD+ => UDP-α-D-glucuronate + 2 NADH + 3 H+ (EC 1.1.1.22; UGD-RXN)
   enzyme: UDP-glucose 6-dehydrogenase, encoded by GENE-AXX17_AT5G36720, GENE-AXX17_AT1G26940, GENE-AXX17_AT3G00020, GENE-AXX17_AT3G32260, GENE-AXX17_AT5G15000

Genes (5): GENE-AXX17_AT5G36720, GENE-AXX17_AT1G26940, GENE-AXX17_AT3G00020, GENE-AXX17_AT3G32260, GENE-AXX17_AT5G15000
